Tetrahydrofolylpolyglutamate biosynthesis in Burhinus bistriatus

Class: Cofactor biosynthesis. Proteins placed by automatic annotation (unreviewed entries).

Member: tetrahydrofolate synthase (EC 6.3.2.17). Genes: Fpgs (BURBIS_R04363, A0A7K4TEQ8)
  (6S)-5,6,7,8-tetrahydrofolyl-(gamma-L-Glu)(n) + L-glutamate + ATP = (6S)-5,6,7,8-tetrahydrofolyl-(gamma-L-Glu)(n+1) + ADP + phosphate + H(+) [RHEA:10580]
